One subsystem of EMBL GEMs Schleiferia thermophila str Yellowstone, a genome-scale metabolic model of Schleiferia thermophila str Yellowstone: 49 reactions and 3 genes.
The model file names no subsystems; reactions are grouped by the subsystem or pathway that their identifiers have in BiGG, VMH, KEGG or MetaCyc, so a group may be only a fragment of its pathway.

- L-alanine-D-glutamate-meso-2,6-diaminoheptanedioate [extracellular space] <=> L-alanine-D-glutamate-meso-2,6-diaminoheptanedioate [periplasm]. LalaDgluMdap (tripeptide) transport via diffusion (extracellular to periplasm), no gene assigned.
- 4-Hydroxy-benzyl alcohol [extracellular space] <=> 4-Hydroxy-benzyl alcohol [periplasm]. 4-hydroxy-benzyl alcohol transport via diffusion (extracellular to periplasm), encoded by WP_051889152.1 or WP_084180087.1.
- Acetoacetate [extracellular space] <=> Acetoacetate [periplasm]. Acetoacetate transport via diffusion (extracellular to periplasm), no gene assigned.
- Acetate [extracellular space] <=> Acetate [periplasm]. Acetate transport via diffusion (extracellular to periplasm), encoded by WP_051889152.1 or WP_084180087.1.
- D-Alanyl-D-alanine [extracellular space] <=> D-Alanyl-D-alanine [periplasm]. D-alanyl-D-alanine (DalaDala) transport via diffusion (extracellular to periplasm), no gene assigned.
- N-Acetyl-D-glucosamine(anhydrous)N-Acetylmuramic acid [extracellular space] <=> N-Acetyl-D-glucosamine(anhydrous)N-Acetylmuramic acid [periplasm]. GlcNAc-anhMurNAc transport via diffusion (extracellular to periplasm), no gene assigned.
- L-Asparagine [extracellular space] <=> L-Asparagine [periplasm]. L-asparagine transport via diffusion (extracellular to periplasm), no gene assigned.
- Arsenite [extracellular space] <=> Arsenite [periplasm]. Arsenite transport via diffusion (extracellular to periplasm), no gene assigned.
- Butyrate (n-C4:0) [extracellular space] <=> Butyrate (n-C4:0) [periplasm]. Butyrate transport via diffusion (extracellular to periplasm), encoded by WP_051889152.1 or WP_084180087.1.
- Calcium [extracellular space] <=> Calcium [periplasm]. Calcium (Ca+2) transport via diffusion (extracellular to periplasm) (EC 3.6.3.8), encoded by WP_051889152.1 or WP_084180087.1.
- Chloride [extracellular space] <=> Chloride [periplasm]. Chloride (Cl-1) transport via diffusion (extracellular to periplasm), encoded by WP_051889152.1 or WP_084180087.1.
- CO2 [extracellular space] <=> CO2 [periplasm]. CO2 transport via diffusion (extracellular to periplasm), encoded by WP_051889152.1 or WP_084180087.1.
- Co2+ [extracellular space] <=> Co2+ [periplasm]. Cobalt (Co+2) transport via diffusion (extracellular to periplasm), encoded by WP_051889152.1 or WP_084180087.1.
- Cu2+ [extracellular space] <=> Cu2+ [periplasm]. Copper (Cu+2) transport via diffusion (extracellular to periplasm), encoded by WP_051889152.1 or WP_084180087.1.
- D-Alanine [extracellular space] <=> D-Alanine [periplasm]. D-Alanine transport via diffusion (extracellular to periplasm), no gene assigned.
- Ethanol [extracellular space] <=> Ethanol [periplasm]. Ethanol transport via diffusion (extracellular to periplasm), encoded by WP_051889152.1 or WP_084180087.1.
- Fe2+ [extracellular space] <=> Fe2+ [periplasm]. Iron (II) transport via diffusion (extracellular to periplasm), encoded by WP_051889152.1 or WP_084180087.1.
- Formate [extracellular space] <=> Formate [periplasm]. Formate transport via diffusion (extracellular to periplasm), encoded by WP_051889152.1 or WP_084180087.1.
- Sn-Glycero-3-phosphoethanolamine [extracellular space] <=> Sn-Glycero-3-phosphoethanolamine [periplasm]. Glycero-3-phosphoethanolamine transport via diffusion (extracellular to periplasm), no gene assigned.
- D-Gluconate [extracellular space] <=> D-Gluconate [periplasm]. D-gluconate transport via diffusion (extracellular to periplasm), no gene assigned.
- D-Glucose [extracellular space] <=> D-Glucose [periplasm]. Glucose transport via diffusion (extracellular to periplasm), no gene assigned.
- D-Glucuronate [extracellular space] <=> D-Glucuronate [periplasm]. D-glucuronat transport via diffusion (extracellular to periplasm), encoded by WP_051889152.1 or WP_084180087.1.
- L-Glutamine [extracellular space] <=> L-Glutamine [periplasm]. L-glutamine transport via diffusion (extracellular to periplasm), no gene assigned.
- Glycerol 3-phosphate [extracellular space] <=> Glycerol 3-phosphate [periplasm]. Glycerol-3-phosphate transport via diffusion (extracellular to periplasm), no gene assigned.
- Glycerol [extracellular space] <=> Glycerol [periplasm]. Glycerol transport via diffusion (extracellular to periplasm), encoded by WP_051889152.1 or WP_084180087.1.
- H2O [extracellular space] <=> H2O [periplasm]. H2O transport via diffusion (extracellular to periplasm), encoded by WP_037356049.1 or WP_051889152.1 or WP_084180087.1 (can also be spontaneous).
- Hydrogen sulfide [extracellular space] <=> Hydrogen sulfide [periplasm]. H2s transport via diffusion (extracellular to periplasm), no gene assigned.
- H2 [extracellular space] <=> H2 [periplasm]. Hydrogen transport via diffusion (extracellular to periplasm), encoded by WP_051889152.1 or WP_084180087.1.
- H+ [extracellular space] <=> H+ [periplasm]. Proton transport via diffusion (extracellular to periplasm), encoded by WP_051889152.1 or WP_084180087.1.
- Hypoxanthine [extracellular space] <=> Hypoxanthine [periplasm]. Hypoxanthine transport via diffusion (extracellular to periplasm), encoded by WP_051889152.1 or WP_084180087.1.
- L-Isoleucine [extracellular space] <=> L-Isoleucine [periplasm]. L-isoleucine transport via diffusion (extracellular to periplasm), encoded by WP_051889152.1 or WP_084180087.1.
- Potassium [extracellular space] <=> Potassium [periplasm]. Potassium transport via diffusion (extracellular to periplasm), encoded by WP_051889152.1 or WP_084180087.1.
- L-Leucine [extracellular space] <=> L-Leucine [periplasm]. L-leucine transport via diffusion (extracellular to periplasm), encoded by WP_051889152.1 or WP_084180087.1.
- Methanol [extracellular space] <=> Methanol [periplasm]. Methanol transport via diffusion (extracellular to periplasm), encoded by WP_051889152.1 or WP_084180087.1.
- Magnesium [extracellular space] <=> Magnesium [periplasm]. Magnesium (Mg+2) transport via diffusion (extracellular to periplasm), encoded by WP_051889152.1 or WP_084180087.1.
- Sodium [extracellular space] <=> Sodium [periplasm]. Sodium transport via diffusion (extracellular to periplasm), encoded by WP_051889152.1 or WP_084180087.1.
- Ammonium [extracellular space] <=> Ammonium [periplasm]. Ammonia transport via diffusion (extracellular to periplasm), encoded by WP_051889152.1 or WP_084180087.1 (can also be spontaneous).
- Nickel [extracellular space] <=> Nickel [periplasm]. Nickel transport via diffusion (extracellular to periplasm), encoded by WP_051889152.1 or WP_084180087.1.
- Nitrite [extracellular space] <=> Nitrite [periplasm]. Nitrite transport via diffusion (extracellular to periplasm), encoded by WP_051889152.1 or WP_084180087.1.
- Nitrate [extracellular space] <=> Nitrate [periplasm]. Nitrate transport via diffusion (extracellular to periplasm), encoded by WP_051889152.1 or WP_084180087.1.
- Propionate (n-C3:0) [extracellular space] <=> Propionate (n-C3:0) [periplasm]. Propionate transport via diffusion, encoded by WP_051889152.1 or WP_084180087.1.
- Putrescine [extracellular space] <=> Putrescine [periplasm]. Putrescine transport via diffusion (extracellular to periplasm), no gene assigned.
- Pyruvate [extracellular space] <=> Pyruvate [periplasm]. Pyruvate transport via diffusion (extracellular to periplasm), encoded by WP_051889152.1 or WP_084180087.1.
- Sulfite [extracellular space] <=> Sulfite [periplasm]. Sulfite transport via diffusion (extracellular to periplasm), encoded by WP_051889152.1 or WP_084180087.1.
- Sulfate [extracellular space] <=> Sulfate [periplasm]. Sulfate transport via diffusion (extracellular to periplasm), encoded by WP_051889152.1 or WP_084180087.1.
- Thiamin [extracellular space] <=> Thiamin [periplasm]. Thiamine transport via diffusion (extracellular to periplasm), no gene assigned.
- Thiosulfate [extracellular space] <=> Thiosulfate [periplasm]. Thiosulfate transport via diffusion (extracellular to periplasm), encoded by WP_051889152.1 or WP_084180087.1.
- L-Valine [extracellular space] <=> L-Valine [periplasm]. L-valine transport via diffusion (extracellular to periplasm), encoded by WP_051889152.1 or WP_084180087.1.
- Zinc [extracellular space] <=> Zinc [periplasm]. Zinc (Zn+2) transport via diffusion (extracellular to periplasm), encoded by WP_051889152.1 or WP_084180087.1.

Genes: WP_051889152.1, WP_084180087.1, WP_037356049.1

Subsystem: Transport, Outer Membrane Porin